EMBL GEMs Mycobacterium setense DSM 45070: Valine, leucine, and isoleucine metabolism
Organism: Mycobacterium setense DSM 45070
17 reactions and 18 genes.
The model file names no subsystems; reactions are grouped by the subsystem or pathway that their identifiers have in BiGG, VMH, KEGG or MetaCyc, so a group may be only a fragment of its pathway.

reaction | equation | compartment | EC | gene rule | PMID
3HBCOAHL: 3-hydroxyisobutyryl-CoA hydrolase | H2O + (S)-3-Hydroxyisobutyryl-CoA → Coenzyme A + H+ + 3-Hydroxy-2-methylpropanoate | cytosol | 3.1.2.4 | WP_082017507.1 | -
HIBDkt: 3-hydroxyisobutyrate dehydrogenase | Nicotinamide adenine dinucleotide + 3-Hydroxy-2-methylpropanoate → H+ + Nicotinamide adenine dinucleotide - reduced + (S)-Methylmalonate semialdehyde | cytosol | 1.1.1.35 | WP_039378153.1 | -
ACLS: Acetolactate synthase | H+ + 2 Pyruvate → (S)-2-Acetolactate + CO2 | cytosol | 2.2.1.6 | (WP_019343133.1 and WP_039321862.1) or (WP_019343133.1 and WP_039378941.1) | -
ACOADH2: Acyl CoA dehydrogenase  isobutyryl CoA | O2 + 2 Isobutyryl-CoA → 2 H2O + 2 2-Methylprop-2-enoyl-CoA | cytosol | 1.3.99.2 | WP_039378512.1 or WP_039380868.1 | -
DHAD1: Dihydroxy-acid dehydratase (2,3-dihydroxy-3-methylbutanoate) | (R)-2,3-Dihydroxy-3-methylbutanoate → 3-Methyl-2-oxobutanoate + H2O | cytosol | 4.2.1.9 | WP_039323760.1 or WP_039376848.1 | -
IPPS: 2-isopropylmalate synthase | 3-Methyl-2-oxobutanoate + Acetyl-CoA + H2O → 3-Carboxy-3-hydroxy-4-methylpentanoate + Coenzyme A + H+ | cytosol | 2.3.3.13 | WP_039380046.1 or WP_039382548.1 | -
IPPMIb: 2-isopropylmalate hydratase | 2-Isopropylmaleate + H2O ⇌ 3-Carboxy-3-hydroxy-4-methylpentanoate | cytosol | 4.2.1.33 | WP_039318769.1 and WP_052235789.1 | -
VALTA: Valine transaminase | 2-Oxoglutarate + L-Valine ⇌ 3-Methyl-2-oxobutanoate + L-Glutamate | cytosol | 2.6.1.6 | WP_039380522.1 | -
ILETA: Isoleucine transaminase | 2-Oxoglutarate + L-Isoleucine ⇌ (S)-3-Methyl-2-oxopentanoate + L-Glutamate | cytosol | 2.6.1.42 | WP_039380522.1 | -
LEUTA: Leucine transaminase | 2-Oxoglutarate + L-Leucine ⇌ 4-Methyl-2-oxopentanoate + L-Glutamate | cytosol | 2.6.1.67 | WP_039380522.1 | -
IPMD: 3-isopropylmalate dehydrogenase | 3-Carboxy-2-hydroxy-4-methylpentanoate + Nicotinamide adenine dinucleotide → 3-Carboxy-4-methyl-2-oxopentanoate + H+ + Nicotinamide adenine dinucleotide - reduced | cytosol | 1.1.1.85 | WP_039378946.1 | -
OMCDC: 2-Oxo-4-methyl-3-carboxypentanoate decarboxylation | 3-Carboxy-4-methyl-2-oxopentanoate + H+ → 4-Methyl-2-oxopentanoate + CO2 | cytosol | 1.1.1.85 | none (spontaneous) | -
IPPMIa: 3-isopropylmalate dehydratase | 3-Carboxy-2-hydroxy-4-methylpentanoate ⇌ 2-Isopropylmaleate + H2O | cytosol | 4.2.1.33 | WP_039318769.1 and WP_052235789.1 | -
THRD_L: L-threonine deaminase | L-Threonine → 2-Oxobutanoate + Ammonium | cytosol | 4.3.1.19 | WP_039319915.1 or WP_039320803.1 | -
ACHBS: 2-aceto-2-hydroxybutanoate synthase | 2-Oxobutanoate + H+ + Pyruvate → (S)-2-Aceto-2-hydroxybutanoate + CO2 | cytosol | 2.2.1.6 | - | -
KARA2: Ketol-acid reductoisomerase (2-Acetolactate) | (S)-2-Aceto-2-hydroxybutanoate + H+ + Nicotinamide adenine dinucleotide phosphate - reduced ⇌ (R)-2,3-Dihydroxy-3-methylpentanoate + Nicotinamide adenine dinucleotide phosphate | cytosol | 1.1.1.86 | WP_029111412.1 | -
DHAD2: Dihydroxy-acid dehydratase (2,3-dihydroxy-3-methylpentanoate) | (R)-2,3-Dihydroxy-3-methylpentanoate → (S)-3-Methyl-2-oxopentanoate + H2O | cytosol | 4.2.1.9 | WP_039323760.1 | -

Genes: WP_082017507.1, WP_019343133.1, WP_039321862.1, WP_039378941.1, WP_039378512.1, WP_039380868.1, WP_039323760.1, WP_039376848.1, WP_039378153.1, WP_039380522.1, WP_039378946.1, WP_039318769.1, WP_052235789.1, WP_039380046.1, WP_039382548.1, WP_029111412.1, WP_039319915.1, WP_039320803.1